Unassigned in Methylobacterium radiotolerans JCM 2831
Subsystem of AGORA2 Methylobacterium radiotolerans JCM 2831, a genome-scale metabolic model of Methylobacterium radiotolerans JCM 2831, version 2.01. It holds 5 reactions and 7 genes.
Reactions are grouped by the subsystem they have in other AGORA2 strains.

1. Propanoate:CoA ligase (AMP-forming) irreversible (r0318i)
   ATP + H+ + Propionate -> Propinol adenylate + Diphosphate  (cytoplasm)
   Genes: g.1428.peg.5128 or g.1428.peg.5158 or g.1428.peg.795 or g.1428.peg.3682

2. Propinol Adenylate:Coa Ligase (AMP-Forming) Ec:6.2.1.17 Ec:6.2.1.1 (r0220)
   Propinol adenylate + CoA <-> AMP + H+ + Propanoyl-CoA  (cytoplasm)
   Genes: g.1428.peg.5128 or g.1428.peg.5158 or g.1428.peg.795 or g.1428.peg.3682

3. ATP:(R)-Glycerate 3-Phosphotransferase Ec:2.7.1.31 (r0339)
   ATP + D-glycerate -> 3-Phospho-D-glycerate + ADP + H+  (cytoplasm)
   Genes: g.1428.peg.276 or g.1428.peg.420

4. Isocitrate:NADP+ Oxidoreductase (Decarboxylating) Ec:1.1.1.42 (r0422)
   Isocitrate + NADP+ <-> oxalatosuccinate(3-) + H+ + NADPH  (cytoplasm)
   Genes: g.1428.peg.5227

5. Oxalosuccinate:NADP+ Oxidoreductase (Decarboxylating) Ec:1.1.1.42 (r0082)
   oxalatosuccinate(3-) + H+ -> 2-Oxoglutarate + CO2  (cytoplasm)
   Genes: g.1428.peg.5227

Genes: g.1428.peg.5227, g.1428.peg.5128, g.1428.peg.5158, g.1428.peg.795, g.1428.peg.3682, g.1428.peg.276, g.1428.peg.420